Pathway: Pyrimidine metabolism - Coccidioides immitis
KEGG pathway cim00240
Organism: Coccidioides immitis (Eukaryotes > Fungi > Ascomycetes > Eurotiomycetes)
Derived from the reference map by orthology, which does not show that the pathway is active here.
Class: Metabolism > Nucleotide metabolism

Pyrimidine deoxyribonucleotide biosynthesis, UDP => dTTP (module M00938, complete in this genome)
1) UDP => dUDP. dUDP + Thioredoxin disulfide + H2O <=> Thioredoxin + UDP (R02018, EC 1.17.4.1). Catalysed by ribonucleoside-diphosphate reductase subunit M1: CIMG_04098; ribonucleoside-diphosphate reductase subunit M2: CIMG_09346.
2) dUDP <=> dUTP. ATP + dUDP <=> ADP + dUTP (R02331, EC 2.7.4.6). Catalysed by nucleoside-diphosphate kinase: CIMG_06562.
3) dUTP => dUMP. dUTP + H2O <=> dUMP + Diphosphate (R02100, EC 3.6.1.23). Catalysed by dUTP diphosphatase: CIMG_04792.
4) dUMP => dTMP. dUMP + 5,10-Methylenetetrahydrofolate <=> Dihydrofolate + dTMP (R02101, EC 2.1.1.45). Catalysed by thymidylate synthase: CIMG_08646.
5) dTMP => dTDP. ATP + dTMP <=> ADP + dTDP (R02094, EC 2.7.4.9). Catalysed by dTMP kinase: CIMG_06556.
6) dTDP <=> dTTP. ATP + dTDP <=> ADP + dTTP (R02093, EC 2.7.4.6). Catalysed by nucleoside-diphosphate kinase: CIMG_06562.

Pyrimidine ribonucleotide biosynthesis, UMP => UDP/UTP,CDP/CTP (module M00052, complete in this genome)
1) UMP <=> UDP. ATP + UMP <=> ADP + UDP (R00158, EC 2.7.4.14). Catalysed by UMP-CMP kinase: CIMG_07499, CIMG10052 (CIMG_12500).
2) UDP <=> UTP. ATP + UDP <=> ADP + UTP (R00156, EC 2.7.4.6). Catalysed by nucleoside-diphosphate kinase: CIMG_06562.
3) UTP => CTP. ATP + UTP + Ammonia <=> ADP + Orthophosphate + CTP (R00571, EC 6.3.4.2). Catalysed by CTP synthase: CIMG_05498. Alternatively: ATP + UTP + L-Glutamine + H2O <=> ADP + Orthophosphate + CTP + L-Glutamate (R00573, EC 6.3.4.2). Catalysed by CTP synthase: CIMG_05498.
4) CTP <=> CDP. ATP + CDP <=> ADP + CTP (R00570, EC 2.7.4.6). Catalysed by nucleoside-diphosphate kinase: CIMG_06562.

Deoxyribonucleotide biosynthesis, ADP/GDP/CDP/UDP => dATP/dGTP/dCTP/dUTP (module M00053, complete in this genome)
1) ADP => dADP. dADP + Thioredoxin disulfide + H2O <=> Thioredoxin + ADP (R02017, EC 1.17.4.1). Catalysed by ribonucleoside-diphosphate reductase subunit M1: CIMG_04098; ribonucleoside-diphosphate reductase subunit M2: CIMG_09346.
2) dADP => dATP. ATP + dADP <=> ADP + dATP (R01137, EC 2.7.4.6). Catalysed by nucleoside-diphosphate kinase: CIMG_06562.
3) New starting compound: GDP => dGDP. dGDP + Thioredoxin disulfide + H2O <=> GDP + Thioredoxin (R02019, EC 1.17.4.1). Catalysed by ribonucleoside-diphosphate reductase subunit M1: CIMG_04098; ribonucleoside-diphosphate reductase subunit M2: CIMG_09346.
4) dGDP => dGTP. ATP + dGDP <=> ADP + dGTP (R01857, EC 2.7.4.6). Catalysed by nucleoside-diphosphate kinase: CIMG_06562.
5) New starting compound: CDP => dCDP. dCDP + Thioredoxin disulfide + H2O <=> Thioredoxin + CDP (R02024, EC 1.17.4.1). Catalysed by ribonucleoside-diphosphate reductase subunit M1: CIMG_04098; ribonucleoside-diphosphate reductase subunit M2: CIMG_09346.
6) dCDP <=> dCTP. ATP + dCDP <=> ADP + dCTP (R02326, EC 2.7.4.6). Catalysed by nucleoside-diphosphate kinase: CIMG_06562.
7) New starting compound: UDP => dUDP. Reaction R02018 (CIMG_04098, CIMG_09346), as in step 1 of module M00938.
8) dUDP <=> dUTP. Reaction R02331 (CIMG_06562), as in step 2 of module M00938.

De novo pyrimidine biosynthesis, glutamine (+ PRPP) => UMP (module M00051, partly present)
1) L-Glutamine => Carbamoyl phosphate. 2 ATP + L-Glutamine + HCO3- + H2O <=> 2 ADP + Orthophosphate + L-Glutamate + Carbamoyl phosphate (R00575, EC 6.3.5.5). Catalysed by carbamoyl-phosphate synthase large subunit: CIMG_02226; carbamoyl-phosphate synthase small subunit: CIMG_06058; carbamoyl-phosphate synthase / aspartate carbamoyltransferase: CIMG_09796.
2) Carbamoyl phosphate => N-Carbamoyl-L-aspartate. Carbamoyl phosphate + L-Aspartate <=> Orthophosphate + N-Carbamoyl-L-aspartate (R01397, EC 2.1.3.2). Catalysed by carbamoyl-phosphate synthase / aspartate carbamoyltransferase: CIMG_09796.
3) N-Carbamoyl-L-aspartate <=> (S)-Dihydroorotate. (S)-Dihydroorotate + H2O <=> N-Carbamoyl-L-aspartate (R01993, EC 3.5.2.3). Catalysed by dihydroorotase: CIMG_08074.
4) (S)-Dihydroorotate <=> Orotate. (S)-Dihydroorotate + Quinone <=> Orotate + Hydroquinone (R01868, EC 1.3.5.2). Catalysed by dihydroorotate dehydrogenase: CIMG_07941.
5) Orotate + 5-Phospho-alpha-D-ribose 1-diphosphate <=> Orotidine 5'-phosphate. Orotidine 5'-phosphate + Diphosphate <=> Orotate + 5-Phospho-alpha-D-ribose 1-diphosphate (R01870, EC 2.4.2.10). Catalysed by orotate phosphoribosyltransferase: CIMG_08203.
6) Orotidine 5'-phosphate => UMP. Reaction R00965. No gene is listed for this step.

Further reactions
- 3-Oxopropanoate => 3-Hydroxypropanoate. 3-Hydroxypropanoate + NADP+ <=> 3-Oxopropanoate + NADPH + H+ (R09289, EC 1.1.1.-). Catalysed by 3-hydroxy acid dehydrogenase / malonic semialdehyde reductase: CIMG_00647.
- Uracil => UMP. UMP + Diphosphate <=> Uracil + 5-Phospho-alpha-D-ribose 1-diphosphate (R00966, EC 2.4.2.9). Catalysed by uracil phosphoribosyltransferase: CIMG_09512, CIMG_06349.
- Uridine => UMP. ATP + Uridine <=> ADP + UMP (R00964, EC 2.7.1.48). Catalysed by uridine kinase: CIMG_00747.
- Uracil <=> Pseudouridine 5'-phosphate. Uracil + D-Ribose 5-phosphate <=> Pseudouridine 5'-phosphate + H2O (R01055, EC 4.2.1.70). Catalysed by pseudouridylate synthase / pseudouridine kinase: CIMG_01015.
- Uridine => UMP. UTP + Uridine <=> UDP + UMP (R00967). Catalysed by uridine kinase: CIMG_00747.
- Uridine => UMP. GTP + Uridine <=> GDP + UMP (R00968, EC 2.7.1.48). Catalysed by uridine kinase: CIMG_00747.
- Uridine => UMP. ITP + Uridine <=> IDP + UMP (R00970). Catalysed by uridine kinase: CIMG_00747.
- Uridine => Uracil. Uridine + H2O <=> Uracil + D-Ribose (R01080, EC 3.2.2.3). Catalysed by uridine nucleosidase: CIMG_03920.
- Uridine => UMP. dGTP + Uridine <=> dGDP + UMP (R01880). Catalysed by uridine kinase: CIMG_00747.
- Uridine => UMP. dTTP + Uridine <=> dTDP + UMP (R02097). Catalysed by uridine kinase: CIMG_00747.
- Uridine => UMP. dCTP + Uridine <=> dCDP + UMP (R02327). Catalysed by uridine kinase: CIMG_00747.
- Uridine => UMP. dUTP + Uridine <=> dUDP + UMP (R02332). Catalysed by uridine kinase: CIMG_00747.
- UDP => UMP. UDP + H2O <=> UMP + Orthophosphate (R00155, EC 3.6.1.5). Catalysed by Golgi apyrase: CIMG_00679.
- dUMP => dUDP. ATP + dUMP <=> ADP + dUDP (R02098, EC 2.7.4.9). Catalysed by dTMP kinase: CIMG_06556.
- dUMP => Deoxyuridine. dUMP + H2O <=> Deoxyuridine + Orthophosphate (R02102, EC 3.1.3.89). Catalysed by 5'-deoxynucleotidase: CIMG_08139.
- dTMP => Thymidine. dTMP + H2O <=> Thymidine + Orthophosphate (R01569, EC 3.1.3.89). Catalysed by 5'-deoxynucleotidase: CIMG_08139.
- dTDP => dTMP. dTDP + H2O <=> dTMP + Orthophosphate (R02092, EC 3.6.1.5). Catalysed by Golgi apyrase: CIMG_00679.
- dTTP => dTDP. dTTP + H2O <=> dTDP + Orthophosphate (R02095, EC 3.6.1.5). Catalysed by Golgi apyrase: CIMG_00679.
- dTTP => dTMP. dTTP + H2O <=> dTMP + Diphosphate (R11323, EC 3.6.1.-). Catalysed by nucleoside triphosphate pyrophosphatase: CIMG_03133.
- UTP => UDP. UTP + H2O <=> UDP + Orthophosphate (R00159, EC 3.6.1.5). Catalysed by Golgi apyrase: CIMG_00679.
- UTP => UMP. UTP + H2O <=> UMP + Diphosphate (R00662, EC 3.6.1.-). Catalysed by nucleoside triphosphate pyrophosphatase: CIMG_03133.
- CTP => CMP. CTP + H2O <=> CMP + Diphosphate (R00515, EC 3.6.1.-). Catalysed by nucleoside triphosphate pyrophosphatase: CIMG_03133.
- Cytidine => CMP. ATP + Cytidine <=> ADP + CMP (R00513, EC 2.7.1.48). Catalysed by uridine kinase: CIMG_00747.
- Cytidine => CMP. UTP + Cytidine <=> UDP + CMP (R00516). Catalysed by uridine kinase: CIMG_00747.
- CMP <=> CDP. ATP + CMP <=> ADP + CDP (R00512, EC 2.7.4.14). Catalysed by UMP-CMP kinase: CIMG_07499, CIMG10052.
- CDP => CMP. CDP + H2O <=> CMP + Orthophosphate (R00514, EC 3.6.1.5). Catalysed by Golgi apyrase: CIMG_00679.
- dCMP => dUMP. dCMP + H2O <=> dUMP + Ammonia (R01663, EC 3.5.4.12). Catalysed by dCMP deaminase: CIMG_04268.
- dCMP => Deoxycytidine. dCMP + H2O <=> Deoxycytidine + Orthophosphate (R01664, EC 3.1.3.89). Catalysed by 5'-deoxynucleotidase: CIMG_08139.
- dCMP <=> dCDP. ATP + dCMP <=> ADP + dCDP (R01665, EC 2.7.4.14). Catalysed by UMP-CMP kinase: CIMG_07499, CIMG10052.
- 2'-Deoxy-5-hydroxymethylcytidine-5'-diphosphate => 2'-Deoxy-5-hydroxymethylcytidine-5'-triphosphate. 2'-Deoxy-5-hydroxymethylcytidine-5'-diphosphate + ATP <=> 2'-Deoxy-5-hydroxymethylcytidine-5'-triphosphate + ADP (R00139, EC 2.7.4.6). Catalysed by nucleoside-diphosphate kinase: CIMG_06562.
- Deoxycytidine => Deoxyuridine. Deoxycytidine + H2O <=> Deoxyuridine + Ammonia (R02485, EC 3.5.4.5). Catalysed by cytidine deaminase: CIMG_02312.
- Cytidine => CMP. GTP + Cytidine <=> GDP + CMP (R00517, EC 2.7.1.48). Catalysed by uridine kinase: CIMG_00747.
- Cytidine => CMP. dATP + Cytidine <=> dADP + CMP (R01548). Catalysed by uridine kinase: CIMG_00747.
- Cytidine => Uridine. Cytidine + H2O <=> Uridine + Ammonia (R01878, EC 3.5.4.5). Catalysed by cytidine deaminase: CIMG_02312.
- Cytidine => CMP. dGTP + Cytidine <=> dGDP + CMP (R02091). Catalysed by uridine kinase: CIMG_00747.
- Cytidine => CMP. dCTP + Cytidine <=> dCDP + CMP (R02371). Catalysed by uridine kinase: CIMG_00747.
- Cytidine => CMP. dUTP + Cytidine <=> dUDP + CMP (R02372). Catalysed by uridine kinase: CIMG_00747.
- CTP => CDP. CTP + H2O <=> CDP + Orthophosphate (R00569, EC 3.6.1.5). Catalysed by Golgi apyrase: CIMG_00679.
- Pseudouridine => Pseudouridine 5'-phosphate. ATP + Pseudouridine <=> ADP + Pseudouridine 5'-phosphate (R03315, EC 2.7.1.83). Catalysed by pseudouridylate synthase / pseudouridine kinase: CIMG_01015.

Modules complete in this genome
- Pyrimidine ribonucleotide biosynthesis, UMP => UDP/UTP,CDP/CTP (M00052)
- Deoxyribonucleotide biosynthesis, ADP/GDP/CDP/UDP => dATP/dGTP/dCTP/dUTP (M00053)
- Pyrimidine deoxyribonucleotide biosynthesis, UDP => dTTP (M00938)
